Phosphatidylglycerol biosynthesis in Polynucleobacter aenigmaticus

Class: Phospholipid metabolism. Proteins placed by automatic annotation (unreviewed entries).

Sub-pathway: phosphatidylglycerol from CDP-diacylglycerol
Step 2 of 2: phosphatidylglycerophosphatase (EC 3.1.3.27). Genes: CBI30_09105 (A0A254PV16)
  a 1,2-diacyl-sn-glycero-3-phospho-(1'-sn-glycero-3'-phosphate) + H2O = a 1,2-diacyl-sn-glycero-3-phospho-(1'-sn-glycerol) + phosphate [RHEA:33751]
